Tetrahydrofolate interconversion in Campylobacter portucalensis

Class: One-carbon metabolism. Proteins placed by automatic annotation (unreviewed entries).

Member: glycine hydroxymethyltransferase (EC 2.1.2.1). Genes: glyA (F1B92_00185, A0A6L5WF79)
  (6R)-5,10-methylene-5,6,7,8-tetrahydrofolate + glycine + H2O = (6S)-5,6,7,8-tetrahydrofolate + L-serine [RHEA:15481]
Member: methylenetetrahydrofolate dehydrogenase (NADP(+)) (EC 1.5.1.5); methenyltetrahydrofolate cyclohydrolase (EC 3.5.4.9). Genes: folD (F1B92_06085, A0A6L5WLQ1)
  (6R)-5,10-methylene-5,6,7,8-tetrahydrofolate + NADP(+) = (6R)-5,10-methenyltetrahydrofolate + NADPH [RHEA:22812]
  (6R)-5,10-methenyltetrahydrofolate + H2O = (6R)-10-formyltetrahydrofolate + H(+) [RHEA:23700]
Other members. Genes: F1B92_03895 (A0A6L5WH21)
